Organism: Macrococcus epidermidis. Proteins placed by automatic annotation (unreviewed entries).

Member: 6-carboxytetrahydropterin synthase (EC 4.1.2.50). Genes: BHU61_00665 (A0A327ZUL7), queD (BHU61_01170, A0A327ZVB0)
  7,8-dihydroneopterin 3'-triphosphate + H2O = 6-carboxy-5,6,7,8-tetrahydropterin + triphosphate + acetaldehyde + 2 H(+) [RHEA:27966]
Member: 7-carboxy-7-deazaguanine synthase (EC 4.3.99.3). Genes: queE (BHU61_01165, A0A327ZVJ8)
  6-carboxy-5,6,7,8-tetrahydropterin + H(+) = 7-carboxy-7-carbaguanine + NH4(+) [RHEA:27974]
Member: 7-cyano-7-deazaguanine synthase (EC 6.3.4.20). Genes: queC (BHU61_01175, A0A327ZYG7)
  7-carboxy-7-carbaguanine + NH4(+) + 2 ATP = 7-cyano-7-carbaguanine + 2 AMP + 2 diphosphate + 2 H(+) [RHEA:27982]

Pathway: 7-cyano-7-deazaguanine biosynthesis (purine metabolism) in Macrococcus epidermidis.
